L-cysteine biosynthesis in Pseudorhizobium flavum

Class: Amino-acid biosynthesis. Proteins placed by automatic annotation (unreviewed entries).

Sub-pathway: L-cysteine from L-serine
Step 1 of 2: serine O-acetyltransferase (EC 2.3.1.30). Genes: HNQ75_000677 (A0A7W9YUV2)
  L-serine + acetyl-CoA = O-acetyl-L-serine + CoA [RHEA:24560]
